Coenzyme F420 biosynthesis in Streptomonospora nanhaiensis

Class: Cofactor biosynthesis. Proteins placed by automatic annotation (unreviewed entries).

Member: phosphoenolpyruvate guanylyltransferase (EC 2.7.7.105). Genes: fbiD (HNR12_002016, A0A853BJS8)
  phosphoenolpyruvate + GTP + H(+) = enolpyruvoyl-2-diphospho-5'-guanosine + diphosphate [RHEA:30519]
